Organism: Tumebacillus algifaecis. Proteins placed by automatic annotation (unreviewed entries).

Sub-pathway: 5-aminolevulinate from L-glutamyl-tRNA(Glu)
Step 1 of 2: glutamyl-tRNA reductase (EC 1.2.1.70). Genes: hemA (CIG75_07885, A0A223CZW8)
  (S)-4-amino-5-oxopentanoate + tRNA(Glu) + NADP(+) = L-glutamyl-tRNA(Glu) + NADPH + H(+) [RHEA:12344]
Step 2 of 2: glutamate-1-semialdehyde 2,1-aminomutase (EC 5.4.3.8). Genes: hemL (CIG75_06810, A0A223CZF3), hemL (CIG75_07915, A0A223D0L8)
  (S)-4-amino-5-oxopentanoate = 5-aminolevulinate [RHEA:14265]

Sub-pathway: coproporphyrinogen-III from 5-aminolevulinate
Step 1 of 4: porphobilinogen synthase (EC 4.2.1.24). Genes: CIG75_07910 (A0A223D0H0)
  2 5-aminolevulinate = porphobilinogen + 2 H2O + H(+) [RHEA:24064]
Step 4 of 4: uroporphyrinogen decarboxylase (EC 4.1.1.37). Genes: hemE (CIG75_07225, A0A223D094)
  uroporphyrinogen III + 4 H(+) = coproporphyrinogen III + 4 CO2 [RHEA:19865]

Pathway: protoporphyrin-IX biosynthesis (porphyrin-containing compound metabolism) in Tumebacillus algifaecis.
